MapMan bin: Phytohormone action > brassinosteroid > perception and signal transduction > receptor complex > co-receptor protein kinase (BAK/SERK)
Species: Zea mays
Database: MapMan bin assignment (MapMan store resource 537)
Identifier: 11.3.2.1.2
Parent bin: Phytohormone action > brassinosteroid > perception and signal transduction > receptor complex

Genes assigned to this bin (5):
LOC100382052, LOC103641205, LOC542015, LOC542016, LOC542670
